Pathway: Biosynthesis of various alkaloids - Pseudonocardia sp. EC080619-01
KEGG pathway pecq00996
Organism: Pseudonocardia sp. EC080619-01 (Prokaryotes > Bacteria > Actinomycetota > Pseudonocardia)
The steps and any description are KEGG's general ones. This genome's genes are matched to them by orthology.
Class: Metabolism > Biosynthesis of other secondary metabolites

Reactions
* Feruloyl-CoA => 4-Hydroxy-3-methoxyphenyl-beta-hydroxypropanoyl-CoA. Feruloyl-CoA + H2O <=> 4-Hydroxy-3-methoxyphenyl-beta-hydroxypropanoyl-CoA (R05772, EC 4.1.2.61). Catalysed by feruloyl-CoA hydratase/lyase: AD017_25695.
* 4-Hydroxy-3-methoxyphenyl-beta-hydroxypropanoyl-CoA <=> 4-Hydroxy-3-methoxy-benzaldehyde + Acetyl-CoA (R05773, EC 4.1.2.61). Catalysed by feruloyl-CoA hydratase/lyase: AD017_25695.
